Heparan sulfate biosynthesis in Scapholeberis mucronata

Class: Glycan metabolism. Proteins placed by automatic annotation (unreviewed entries).

Member: protein xylosyltransferase (EC 2.4.2.26). Genes: EOG090X01AN (A0A4Y7NJN9)
  L-seryl-[protein] + UDP-alpha-D-xylose = 3-O-(beta-D-xylosyl)-L-seryl-[protein] + UDP + H(+) [RHEA:50192]
